MapMan bin: Vesicle trafficking > endocytic trafficking > Retromer-mediated protein recycling > BLOC-1 regulatory complex > component BLOS1
Species: Vaccinium macrocarpon
Database: MapMan bin assignment (PLAZA 5.0)
Identifier: 22.4.2.4.1
Parent bin: Vesicle trafficking > endocytic trafficking > Retromer-mediated protein recycling > BLOC-1 regulatory complex

Genes assigned to this bin (1):
- vmacro02895
